Folate polyglutamylation II

Organism: Daucus carota
Source: Plant Reactome R-DCA-1119484; GO: tetrahydrofolylpolyglutamate biosynthetic process (GO:0046901)

Inferred computationally, by protein orthology, from the curated rice pathway; names of forms and residue numbers follow that pathway's proteins.

Part of: Cofactor biosyntheses

Steps in order:

Reaction 1: Folatepolyglutamate(n)
Reaction: a folylpolyglutamate(n+1) -> L-Glu + a folylpolyglutamate(n)
Compartment: cytosol
Catalysed by: LOC108220262, gamma-glutamyl-peptidase activity (EC 3.4.19.9)
Where:
  L-Glu = L-glutamate(1-)
Followed by: step 2

Reaction 2: a folylpolyglutamate(n)+L-glutamate+ATP->a folylpolyglutamate(n+1)+phosphate+ADP
Reaction: a folylpolyglutamate(n) + L-Glu + ATP -> a folylpolyglutamate(n+1) + Pi + ADP
Compartment: cytosol
Catalysed by: LOC108196333, tetrahydrofolylpolyglutamate synthase activity (EC 6.3.2.17)
Followed by: step 1

Participating genes (2): LOC108196333, LOC108220262